Tetrahydrofolate biosynthesis in Ferrovum myxofaciens

Class: Cofactor biosynthesis. Proteins placed by automatic annotation (unreviewed entries).

Sub-pathway: 7,8-dihydrofolate from 2-amino-4-hydroxy-6-hydroxymethyl-7,8-dihydropteridine diphosphate and 4-aminobenzoate
Step 1 of 2: dihydropteroate synthase (EC 2.5.1.15). Genes: folP (FEMY_01030, A0A149W1G6)
  (7,8-dihydropterin-6-yl)methyl diphosphate + 4-aminobenzoate = 7,8-dihydropteroate + diphosphate [RHEA:19949]
Step 2 of 2: tetrahydrofolate synthase (EC 6.3.2.17); dihydrofolate synthase (EC 6.3.2.12). Genes: folC (FEMY_10380, A0A149VZ22)
  (6S)-5,6,7,8-tetrahydrofolyl-(gamma-L-Glu)(n) + L-glutamate + ATP = (6S)-5,6,7,8-tetrahydrofolyl-(gamma-L-Glu)(n+1) + ADP + phosphate + H(+) [RHEA:10580]
  7,8-dihydropteroate + L-glutamate + ATP = 7,8-dihydrofolate + ADP + phosphate + H(+) [RHEA:23584]
  (6R)-5,10-methylenetetrahydrofolyl-(gamma-L-Glu)(n) + L-glutamate + ATP = (6R)-5,10-methylenetetrahydrofolyl-(gamma-L-Glu)(n+1) + ADP + phosphate + H(+) [RHEA:51912]
  10-formyltetrahydrofolyl-(gamma-L-Glu)(n) + L-glutamate + ATP = 10-formyltetrahydrofolyl-(gamma-L-Glu)(n+1) + ADP + phosphate + H(+) [RHEA:51904]

Sub-pathway: 5,6,7,8-tetrahydrofolate from 7,8-dihydrofolate
Step 1 of 1: dihydrofolate reductase (EC 1.5.1.3). Genes: dhfrIII (FEMY_12850, A0A8F3DZF6)
  (6S)-5,6,7,8-tetrahydrofolate + NADP(+) = 7,8-dihydrofolate + NADPH + H(+) [RHEA:15009]

Not placed at a step:
Other members. Genes: folK (FEMY_16210, A0A8F3E1Y9)
